Target: Aass
Organism: Mus musculus (translated from human by orthology)
Evidence: text mining, prediction, high-throughput screens or automatic expansion of pathway diagrams; not curated as such by hand
Identifier: Q99K67
Protein name: Alpha-aminoadipic semialdehyde synthase, mitochondrial

Text-mined or predicted regulation:
1. Transcription factors without a cited paper, each regulates transcription of Aass: Atf2, Rfx5 [ReMap, DoRothEA confidence D]; Cebpa, Ctcf, E2f1, Egr1, Fos, Foxa1, Gata2, Gata3, Hnf4a, Stat1 [PAZAR, DoRothEA confidence D]